Pathway: Degradation of flavonoids - Chryseobacterium indologenes
KEGG pathway cio00946
Organism: Chryseobacterium indologenes (Prokaryotes > Bacteria > Bacteroidota > Chryseobacterium)
Genes are placed on KEGG's reference pathway by orthology. The organism may not use every step.
Class: Metabolism > Biosynthesis of other secondary metabolites

[Reactions]
- Daidzin => Daidzein. Daidzin + H2O <=> Daidzein + beta-D-Glucose (R13051, EC 3.2.1.21). Catalysed by beta-glucosidase: CEQ15_09985, CEQ15_11110.
- Genistin => Genistein. Genistin + H2O <=> Genistein + beta-D-Glucose (R13052, EC 3.2.1.21). Catalysed by beta-glucosidase: CEQ15_09985, CEQ15_11110.
- Isoquercitrin => Quercetin. Isoquercitrin + H2O <=> Quercetin + beta-D-Glucose (R13065, EC 3.2.1.21). Catalysed by beta-glucosidase: CEQ15_09985, CEQ15_11110.
- Naringenin 7-O-beta-D-glucoside => Naringenin. Naringenin 7-O-beta-D-glucoside + H2O <=> Naringenin + beta-D-Glucose (R13081, EC 3.2.1.21). Catalysed by beta-glucosidase: CEQ15_09985, CEQ15_11110.
